A KEGG organism pathway
Organism: Tenacibaculum todarodis (Prokaryotes > Bacteria > Bacteroidota > Tenacibaculum)
Genes are placed on KEGG's reference pathway by orthology. The organism may not use every step.
Only part of this genome's gene assignments is listed here.

## Reactions
- beta-Alanine => Pantothenate. ATP + (R)-Pantoate + beta-Alanine <=> AMP + Diphosphate + Pantothenate (R02473, EC 6.3.2.1). Catalysed by pantoate--beta-alanine ligase: LPB136_10315.
- L-Aspartate => beta-Alanine. L-Aspartate <=> beta-Alanine + CO2 (R00489, EC 4.1.1.11). Catalysed by aspartate 1-decarboxylase: LPB136_10320.
- 3-Aminopropanal => beta-Alanine. 3-Aminopropanal + NAD+ + H2O <=> beta-Alanine + NADH + H+ (R00904, EC 1.2.1.3). Catalysed by aldehyde dehydrogenase (NAD+): LPB136_07800.
- 4-Aminobutyraldehyde => 4-Aminobutanoate. 4-Aminobutyraldehyde + NAD+ + H2O <=> 4-Aminobutanoate + NADH + H+ (R02549, EC 1.2.1.3). Catalysed by aldehyde dehydrogenase (NAD+): LPB136_07800.

Name of this pathway: beta-Alanine metabolism - Tenacibaculum todarodis
KEGG pathway ten00410
Class: Metabolism > Metabolism of other amino acids
